EMBL GEMs Aminobacterium mobile DSM 12262: Fatty Acid Metabolism
Organism: Aminobacterium mobile DSM 12262
4 reactions.
The model file names no subsystems; reactions are grouped by the subsystem or pathway that their identifiers have in BiGG, VMH, KEGG or MetaCyc, so a group may be only a fragment of its pathway.

1. FAO10
   ATP + 9 CoA + 7 FAD + 8 H2O + 8 NAD+ + Octadecenoate (n-C18:1) -> 9 Acetyl-CoA + AMP + 7 FADH2 + 8 H+ + 8 NADH + Diphosphate  (cytosol)

2. Fatty acid synthase  n C80   lumped reaction (FAS80_L), EC 2.3.1.85
   Acetyl-CoA + 8 H+ + 3 Malonyl-CoA + 6 NADPH -> 3 CO2 + 4 CoA + 2 H2O + 6 NADP+ + Octanoate (n-C8:0)  (cytosol)

3. Fatty acid synthase  n C100 (FAS100), EC 2.3.1.85
   3 H+ + Malonyl-CoA + 2 NADPH + Octanoate (n-C8:0) -> CO2 + CoA + Decanoate (n-C10:0) + H2O + 2 NADP+  (cytosol)

4. PLIPA1E160, EC 3.1.1.32
   H2O + Phosphatidylethanolamine (dihexadecanoyl, n-C16:0) -> 2-Acyl-sn-glycero-3-phosphoethanolamine (n-C16:0) + H+ + Hexadecanoate (n-C16:0)  (cytosol)